A KEGG organism pathway
Organism: Brevundimonas naejangsanensis (Prokaryotes > Bacteria > Alphaproteobacteria > Brevundimonas)
Projected from a reference pathway through KEGG orthologs, so not all of it need apply to this organism.

## Reaction sequence 1
1) 5-Phospho-alpha-D-ribose 1-diphosphate + L-Glutamine => 5-Phosphoribosylamine. 5-Phosphoribosylamine + Diphosphate + L-Glutamate <=> L-Glutamine + 5-Phospho-alpha-D-ribose 1-diphosphate + H2O (R01072, EC 2.4.2.14). Catalysed by amidophosphoribosyltransferase: DA69_06865.
2) 5-Phosphoribosylamine => 5'-Phosphoribosylglycinamide. ATP + 5-Phosphoribosylamine + Glycine <=> ADP + Orthophosphate + 5'-Phosphoribosylglycinamide (R04144, EC 6.3.4.13). Catalysed by phosphoribosylamine---glycine ligase: DA69_08790.
3) 5'-Phosphoribosylglycinamide => 5'-Phosphoribosyl-N-formylglycinamide. 10-Formyltetrahydrofolate + 5'-Phosphoribosylglycinamide <=> Tetrahydrofolate + 5'-Phosphoribosyl-N-formylglycinamide (R04325, EC 2.1.2.2). Catalysed by phosphoribosylglycinamide formyltransferase 1: DA69_06675. Alternatively: Formate + ATP + 5'-Phosphoribosylglycinamide <=> ADP + Orthophosphate + 5'-Phosphoribosyl-N-formylglycinamide (R06974, EC 6.3.1.21). Catalysed by phosphoribosylglycinamide formyltransferase 2: DA69_01140.
4) 5'-Phosphoribosyl-N-formylglycinamide => 2-(Formamido)-N1-(5'-phosphoribosyl)acetamidine. ATP + 5'-Phosphoribosyl-N-formylglycinamide + L-Glutamine + H2O <=> ADP + Orthophosphate + 2-(Formamido)-N1-(5'-phosphoribosyl)acetamidine + L-Glutamate (R04463, EC 6.3.5.3). Catalysed by phosphoribosylformylglycinamidine synthase subunit PurS: DA69_01225; phosphoribosylformylglycinamidine synthase subunit PurQ / glutaminase: DA69_01200; phosphoribosylformylglycinamidine synthase subunit PurL: DA69_01185.
5) 2-(Formamido)-N1-(5'-phosphoribosyl)acetamidine => Aminoimidazole ribotide. ATP + 2-(Formamido)-N1-(5'-phosphoribosyl)acetamidine <=> ADP + Orthophosphate + Aminoimidazole ribotide (R04208, EC 6.3.3.1). Catalysed by phosphoribosylformylglycinamidine cyclo-ligase: DA69_06665.
6) Aminoimidazole ribotide => 5-Carboxyamino-1-(5-phospho-D-ribosyl)imidazole. ATP + Aminoimidazole ribotide + HCO3- <=> ADP + Orthophosphate + 5-Carboxyamino-1-(5-phospho-D-ribosyl)imidazole (R07404, EC 6.3.4.18). Catalysed by 5-(carboxyamino)imidazole ribonucleotide synthase: DA69_08455.
7) 5-Carboxyamino-1-(5-phospho-D-ribosyl)imidazole <=> 1-(5-Phospho-D-ribosyl)-5-amino-4-imidazolecarboxylate (R07405, EC 5.4.99.18). Catalysed by 5-(carboxyamino)imidazole ribonucleotide mutase: DA69_08450.
8) 1-(5-Phospho-D-ribosyl)-5-amino-4-imidazolecarboxylate <=> 1-(5'-Phosphoribosyl)-5-amino-4-(N-succinocarboxamide)-imidazole. ATP + 1-(5-Phospho-D-ribosyl)-5-amino-4-imidazolecarboxylate + L-Aspartate <=> ADP + Orthophosphate + 1-(5'-Phosphoribosyl)-5-amino-4-(N-succinocarboxamide)-imidazole (R04591, EC 6.3.2.6). Catalysed by phosphoribosylaminoimidazole-succinocarboxamide synthase: DA69_01230.
9) 1-(5'-Phosphoribosyl)-5-amino-4-(N-succinocarboxamide)-imidazole <=> 1-(5'-Phosphoribosyl)-5-amino-4-imidazolecarboxamide. 1-(5'-Phosphoribosyl)-5-amino-4-(N-succinocarboxamide)-imidazole <=> Fumarate + 1-(5'-Phosphoribosyl)-5-amino-4-imidazolecarboxamide (R04559, EC 4.3.2.2). Catalysed by adenylosuccinate lyase: DA69_01255.
10) 1-(5'-Phosphoribosyl)-5-amino-4-imidazolecarboxamide => 1-(5'-Phosphoribosyl)-5-formamido-4-imidazolecarboxamide. 10-Formyltetrahydrofolate + 1-(5'-Phosphoribosyl)-5-amino-4-imidazolecarboxamide <=> Tetrahydrofolate + 1-(5'-Phosphoribosyl)-5-formamido-4-imidazolecarboxamide (R04560, EC 2.1.2.3). Catalysed by phosphoribosylaminoimidazolecarboxamide formyltransferase / IMP cyclohydrolase: DA69_12880.
11) 1-(5'-Phosphoribosyl)-5-formamido-4-imidazolecarboxamide <=> IMP. IMP + H2O <=> 1-(5'-Phosphoribosyl)-5-formamido-4-imidazolecarboxamide (R01127, EC 3.5.4.10). Catalysed by phosphoribosylaminoimidazolecarboxamide formyltransferase / IMP cyclohydrolase: DA69_12880.

## Reaction sequence 2
1) IMP => Xanthosine 5'-phosphate. IMP + NAD+ + H2O <=> Xanthosine 5'-phosphate + NADH + H+ (R01130, EC 1.1.1.205). Catalysed by IMP dehydrogenase: DA69_02845.
2) Xanthosine 5'-phosphate => GMP. ATP + Xanthosine 5'-phosphate + Ammonia <=> AMP + Diphosphate + GMP (R01230, EC 6.3.5.2). Catalysed by GMP synthase (glutamine-hydrolysing): DA69_02865. Alternatively: ATP + Xanthosine 5'-phosphate + L-Glutamine + H2O <=> AMP + Diphosphate + GMP + L-Glutamate (R01231, EC 6.3.5.2). Catalysed by GMP synthase (glutamine-hydrolysing): DA69_02865.
3) GMP <=> GDP. ATP + GMP <=> ADP + GDP (R00332, EC 2.7.4.8). Catalysed by guanylate kinase: DA69_06775.
4) GDP <=> GTP. ATP + GDP <=> ADP + GTP (R00330, EC 2.7.4.6). Catalysed by nucleoside-diphosphate kinase: DA69_06690.

## Reaction sequence 3
1) IMP => N6-(1,2-Dicarboxyethyl)-AMP. GTP + IMP + L-Aspartate <=> GDP + Orthophosphate + N6-(1,2-Dicarboxyethyl)-AMP (R01135, EC 6.3.4.4). Catalysed by adenylosuccinate synthase: DA69_01085.
2) N6-(1,2-Dicarboxyethyl)-AMP => AMP. N6-(1,2-Dicarboxyethyl)-AMP <=> Fumarate + AMP (R01083, EC 4.3.2.2). Catalysed by adenylosuccinate lyase: DA69_01255.
3) AMP <=> ADP. ATP + AMP <=> 2 ADP (R00127, EC 2.7.4.3). Catalysed by adenylate kinase: DA69_07450.
4) ADP <=> ATP. ATP + NDP <=> ADP + Nucleoside triphosphate (R00331, EC 2.7.4.6). Catalysed by nucleoside-diphosphate kinase: DA69_06690.

## Reaction sequence 4
1) ADP => dADP. dADP + Thioredoxin disulfide + H2O <=> Thioredoxin + ADP (R02017, EC 1.17.4.1). Catalysed by ribonucleoside-diphosphate reductase alpha chain: DA69_06625, DA69_13715; ribonucleoside-diphosphate reductase beta chain: DA69_13730.
2) dADP <=> dATP. ATP + dADP <=> ADP + dATP (R01137, EC 2.7.4.6). Catalysed by nucleoside-diphosphate kinase: DA69_06690.
3) New starting compound: GDP => dGDP. dGDP + Thioredoxin disulfide + H2O <=> GDP + Thioredoxin (R02019, EC 1.17.4.1). Catalysed by ribonucleoside-diphosphate reductase alpha chain: DA69_06625, DA69_13715; ribonucleoside-diphosphate reductase beta chain: DA69_13730.
4) dGDP <=> dGTP. ATP + dGDP <=> ADP + dGTP (R01857, EC 2.7.4.6). Catalysed by nucleoside-diphosphate kinase: DA69_06690.
5) New starting compound: CDP => dCDP. dCDP + Thioredoxin disulfide + H2O <=> Thioredoxin + CDP (R02024, EC 1.17.4.1). Catalysed by ribonucleoside-diphosphate reductase alpha chain: DA69_06625, DA69_13715; ribonucleoside-diphosphate reductase beta chain: DA69_13730.
6) dCDP => dCTP. ATP + dCDP <=> ADP + dCTP (R02326, EC 2.7.4.6). Catalysed by nucleoside-diphosphate kinase: DA69_06690.
7) New starting compound: UDP => dUDP. dUDP + Thioredoxin disulfide + H2O <=> Thioredoxin + UDP (R02018, EC 1.17.4.1). Catalysed by ribonucleoside-diphosphate reductase alpha chain: DA69_06625, DA69_13715; ribonucleoside-diphosphate reductase beta chain: DA69_13730.
8) dUDP => dUTP. ATP + dUDP <=> ADP + dUTP (R02331, EC 2.7.4.6). Catalysed by nucleoside-diphosphate kinase: DA69_06690.

## Reaction sequence 5 (genes listed for only part of it)
1) AMP => IMP. Reaction R00181. No gene is listed for this step.
2) IMP => Inosine. IMP + H2O <=> Inosine + Orthophosphate (R01126, EC 3.1.3.5). Catalysed by 5'/3'-nucleotidase: DA69_05240; 5'-nucleotidase / UDP-sugar diphosphatase: DA69_11650.
3) From the substrate of step 1: AMP => Adenosine. AMP + H2O <=> Adenosine + Orthophosphate (R00183, EC 3.1.3.5). Catalysed by 5'/3'-nucleotidase: DA69_05240; 5'-nucleotidase / UDP-sugar diphosphatase: DA69_11650.
4) Adenosine => Inosine. Adenosine + H2O <=> Inosine + Ammonia (R01560, EC 3.5.4.4). Catalysed by purine-nucleoside/S-methyl-5'-thioadenosine phosphorylase / adenosine deaminase: DA69_01740.
5) Inosine <=> Hypoxanthine. Inosine + Orthophosphate <=> Hypoxanthine + alpha-D-Ribose 1-phosphate (R01863, EC 2.4.2.1). Catalysed by purine-nucleoside/S-methyl-5'-thioadenosine phosphorylase / adenosine deaminase: DA69_01740.
6) Hypoxanthine => Xanthine. Reaction R01768 or R01769. No gene is listed for this step.
7) Xanthine => Urate. Reaction R02103 or R02107. No gene is listed for this step.

## Reaction sequence 6 (genes listed for only part of it)
1) GMP => Guanosine. GMP + H2O <=> Guanosine + Orthophosphate (R01227, EC 3.1.3.5). Catalysed by 5'/3'-nucleotidase: DA69_05240; 5'-nucleotidase / UDP-sugar diphosphatase: DA69_11650.
2) Guanosine <=> Guanine. Guanosine + Orthophosphate <=> Guanine + alpha-D-Ribose 1-phosphate (R02147, EC 2.4.2.1). Catalysed by purine-nucleoside/S-methyl-5'-thioadenosine phosphorylase / adenosine deaminase: DA69_01740.
3) Guanine => Xanthine. Guanine + H2O <=> Xanthine + Ammonia (R01676, EC 3.5.4.3). Catalysed by guanine deaminase: DA69_06770.
4) Xanthine => Urate. Reaction R02103 or R02107. No gene is listed for this step.

## Further reactions
* 5-Hydroxyisourate => 5-Hydroxy-2-oxo-4-ureido-2,5-dihydro-1H-imidazole-5-carboxylate. 5-Hydroxyisourate + H2O <=> 5-Hydroxy-2-oxo-4-ureido-2,5-dihydro-1H-imidazole-5-carboxylate (R06601, EC 3.5.2.17). Catalysed by 5-hydroxyisourate hydrolase: DA69_13420.
* D-Ribose 5-phosphate => 5-Phospho-alpha-D-ribose 1-diphosphate. ATP + D-Ribose 5-phosphate <=> AMP + 5-Phospho-alpha-D-ribose 1-diphosphate (R01049, EC 2.7.6.1). Catalysed by ribose-phosphate pyrophosphokinase: DA69_07130.
* AMP => Adenine. AMP + H2O <=> Adenine + D-Ribose 5-phosphate (R00182, EC 3.2.2.4). Catalysed by AMP nucleosidase: DA69_13325.
* Adenine => Hypoxanthine. Adenine + H2O <=> Hypoxanthine + Ammonia (R01244, EC 3.5.4.2). Catalysed by adenine deaminase: DA69_08890.
* Hypoxanthine => IMP. IMP + Diphosphate <=> Hypoxanthine + 5-Phospho-alpha-D-ribose 1-diphosphate (R01132, EC 2.4.2.8). Catalysed by hypoxanthine phosphoribosyltransferase: DA69_13595.
* dAMP <=> dADP. ATP + dAMP <=> ADP + dADP (R01547, EC 2.7.4.3). Catalysed by adenylate kinase: DA69_07450.
* dAMP <=> Deoxyadenosine. dAMP + H2O <=> Deoxyadenosine + Orthophosphate (R02088, EC 3.1.3.5, 3.1.3.89). Catalysed by 5'/3'-nucleotidase: DA69_05240; 5'-nucleotidase: DA69_07990; 5'-nucleotidase / UDP-sugar diphosphatase: DA69_11650.
* Adenosine <=> Adenine. Adenosine + Orthophosphate <=> Adenine + alpha-D-Ribose 1-phosphate (R01561, EC 2.4.2.1). Catalysed by purine-nucleoside/S-methyl-5'-thioadenosine phosphorylase / adenosine deaminase: DA69_01740.
* Xanthine => Xanthosine 5'-phosphate. Xanthosine 5'-phosphate + Diphosphate <=> Xanthine + 5-Phospho-alpha-D-ribose 1-diphosphate (R02142, EC 2.4.2.8). Catalysed by hypoxanthine phosphoribosyltransferase: DA69_13595.
* Xanthosine 5'-phosphate => Xanthosine. Xanthosine 5'-phosphate + H2O <=> Xanthosine + Orthophosphate (R02719, EC 3.1.3.5). Catalysed by 5'/3'-nucleotidase: DA69_05240; 5'-nucleotidase / UDP-sugar diphosphatase: DA69_11650.
* ATP => AMP. ATP + H2O <=> AMP + Diphosphate (R00087, EC 3.6.1.9). Catalysed by nucleoside triphosphate diphosphatase: DA69_05870.
* Guanine => GMP. GMP + Diphosphate <=> Guanine + 5-Phospho-alpha-D-ribose 1-diphosphate (R01229, EC 2.4.2.8). Catalysed by hypoxanthine phosphoribosyltransferase: DA69_13595.
* dGTP => dGMP. dGTP + H2O <=> dGMP + Diphosphate (R01855, EC 3.6.1.-). Catalysed by XTP/dITP diphosphohydrolase: DA69_12025.
* dGMP <=> Deoxyguanosine. dGMP + H2O <=> Deoxyguanosine + Orthophosphate (R01968, EC 3.1.3.5, 3.1.3.89). Catalysed by 5'/3'-nucleotidase: DA69_05240; 5'-nucleotidase: DA69_07990; 5'-nucleotidase / UDP-sugar diphosphatase: DA69_11650.
* dGMP <=> dGDP. ATP + dGMP <=> ADP + dGDP (R02090, EC 2.7.4.8). Catalysed by guanylate kinase: DA69_06775.
* N6-Succino-2-amino-2'-deoxyadenylate => dZMP. N6-Succino-2-amino-2'-deoxyadenylate <=> dZMP + Fumarate (R12851, EC 4.3.2.2). Catalysed by adenylosuccinate lyase: DA69_01255.
* dZMP => dZDP. dZMP + ATP <=> dZDP + ADP (R12852, EC 2.7.4.8). Catalysed by guanylate kinase: DA69_06775.
* dZDP => dZTP. dZDP + ATP <=> dZTP + ADP (R12853, EC 2.7.4.6). Catalysed by nucleoside-diphosphate kinase: DA69_06690.
* dGTP => Deoxyguanosine. dGTP + H2O <=> Deoxyguanosine + Triphosphate (R01856, EC 3.1.5.1). Catalysed by dGTPase: DA69_08985.
* GTP => GMP. GTP + H2O <=> GMP + Diphosphate (R00426, EC 3.6.1.9). Catalysed by nucleoside triphosphate diphosphatase: DA69_05870.
* GTP => Guanosine 3'-diphosphate 5'-triphosphate. ATP + GTP <=> AMP + Guanosine 3'-diphosphate 5'-triphosphate (R00429, EC 2.7.6.5). Catalysed by GTP diphosphokinase / guanosine-3',5'-bis(diphosphate) 3'-diphosphatase: DA69_06540.
* Guanosine 3'-diphosphate 5'-triphosphate <=> Guanosine 3',5'-bis(diphosphate). Guanosine 3'-diphosphate 5'-triphosphate + H2O <=> Guanosine 3',5'-bis(diphosphate) + Orthophosphate (R03409, EC 3.6.1.11, 3.6.1.40). Catalysed by exopolyphosphatase / guanosine-5'-triphosphate,3'-diphosphate pyrophosphatase: DA69_06960, DA69_06655.
* Guanosine 3',5'-bis(diphosphate) <=> GDP. Guanosine 3',5'-bis(diphosphate) + H2O <=> GDP + Diphosphate (R00336, EC 3.1.7.2). Catalysed by GTP diphosphokinase / guanosine-3',5'-bis(diphosphate) 3'-diphosphatase: DA69_06540.
* IDP <=> ITP. ATP + IDP <=> ADP + ITP (R00722, EC 2.7.4.6). Catalysed by nucleoside-diphosphate kinase: DA69_06690.
* ITP => IMP. ITP + H2O <=> IMP + Diphosphate (R00720, EC 3.6.1.66). Catalysed by XTP/dITP diphosphohydrolase: DA69_12025; nucleoside triphosphate diphosphatase: DA69_05870.
* alpha-D-Ribose 1-phosphate <=> D-Ribose 5-phosphate (R01057, EC 5.4.2.2). Catalysed by phosphomannomutase / phosphoglucomutase: DA69_13090.
* XTP => Xanthosine 5'-phosphate. XTP + H2O <=> Xanthosine 5'-phosphate + Diphosphate (R02720, EC 3.6.1.66). Catalysed by XTP/dITP diphosphohydrolase: DA69_12025.
* dIDP <=> dITP. ATP + dIDP <=> ADP + dITP (R03530, EC 2.7.4.6). Catalysed by nucleoside-diphosphate kinase: DA69_06690.
* dITP => 2'-Deoxyinosine 5'-phosphate. dITP + H2O <=> 2'-Deoxyinosine 5'-phosphate + Diphosphate (R03531, EC 3.6.1.66). Catalysed by XTP/dITP diphosphohydrolase: DA69_12025.
* 2',3'-Cyclic AMP => 3'-AMP. 2',3'-Cyclic AMP + H2O <=> 3'-AMP (R03537, EC 3.1.4.16). Catalysed by 2',3'-cyclic-nucleotide 2'-phosphodiesterase: DA69_01170.
* 3'-AMP => Adenosine. 3'-AMP + H2O <=> Adenosine + Orthophosphate (R01562, EC 3.1.3.6). Catalysed by 5'/3'-nucleotidase: DA69_05240.
* 2',3'-Cyclic GMP => Guanosine 3'-phosphate. 2',3'-Cyclic GMP + H2O <=> Guanosine 3'-phosphate (R05135, EC 3.1.4.16). Catalysed by 2',3'-cyclic-nucleotide 2'-phosphodiesterase: DA69_01170.
* Guanosine 3'-phosphate => Guanosine. Guanosine 3'-phosphate + H2O <=> Guanosine + Orthophosphate (R02148, EC 3.1.3.6). Catalysed by 5'/3'-nucleotidase: DA69_05240.
* Sulfate => Adenylyl sulfate. ATP + Sulfate <=> Diphosphate + Adenylyl sulfate (R00529, EC 2.7.7.4). Catalysed by bifunctional enzyme CysN/CysC: DA69_00135; sulfate adenylyltransferase subunit 2: DA69_00140.
* Adenylyl sulfate => 3'-Phosphoadenylyl sulfate. ATP + Adenylyl sulfate <=> ADP + 3'-Phosphoadenylyl sulfate (R00509, EC 2.7.1.25). Catalysed by bifunctional enzyme CysN/CysC: DA69_00135.

This pathway is Purine metabolism - Brevundimonas naejangsanensis.
KEGG pathway bne00230
Class: Metabolism > Nucleotide metabolism

## Modules complete in this genome
* De novo purine biosynthesis, PRPP + glutamine => IMP (M00048)
* Adenine ribonucleotide biosynthesis, IMP => ADP,ATP (M00049)
* Guanine ribonucleotide biosynthesis, IMP => GDP,GTP (M00050)
* Deoxyribonucleotide biosynthesis, ADP/GDP/CDP/UDP => dATP/dGTP/dCTP/dUTP (M00053)
* PRPP biosynthesis, ribose-5P => PRPP (M00005)
